Organism: Schrenkiella parvula
Source: MapMan bin assignment (PLAZA 5.0)

Component MCM2 (1):
Sp1g33770

Component MCM3 (1):
Sp2g11130

Component MCM4 (1):
Sp3g29720

Component MCM5 (1):
Sp3g25380

Component MCM6 (1):
Sp2g09450

Component MCM7 (1):
Sp6g01940

Associated component ETG1 (2):
SpUn0061_0030, Sp4g22880

Associated component BICE1 (1):
Sp6g03640

MapMan bin: Cell cycle organisation > DNA replication > preinitiation > MCM replicative DNA helicase complex
Identifier: 13.2.1.2
Parent bin: Cell cycle organisation > DNA replication > preinitiation
Child terms with annotated genes: Cell cycle organisation > DNA replication > preinitiation > MCM replicative DNA helicase complex > component MCM2 (1); Cell cycle organisation > DNA replication > preinitiation > MCM replicative DNA helicase complex > component MCM3 (1); Cell cycle organisation > DNA replication > preinitiation > MCM replicative DNA helicase complex > component MCM4 (1); Cell cycle organisation > DNA replication > preinitiation > MCM replicative DNA helicase complex > component MCM5 (1); Cell cycle organisation > DNA replication > preinitiation > MCM replicative DNA helicase complex > component MCM6 (1); Cell cycle organisation > DNA replication > preinitiation > MCM replicative DNA helicase complex > component MCM7 (1); Cell cycle organisation > DNA replication > preinitiation > MCM replicative DNA helicase complex > associated component ETG1 (2); Cell cycle organisation > DNA replication > preinitiation > MCM replicative DNA helicase complex > associated component BICE1 (1)
